Pathway: Pyrimidine metabolism - Parasaccharibacter sp. TMW 2.1888
KEGG pathway parz00240
Organism: Parasaccharibacter sp. TMW 2.1888 (Prokaryotes > Bacteria > Alphaproteobacteria > Parasaccharibacter)
Genes are placed on KEGG's reference pathway by orthology. The organism may not use every step.
Class: Metabolism > Nucleotide metabolism

Pyrimidine deoxyribonucleotide biosynthesis, UDP => dTTP (module M00938, complete in this genome):
Step 1: UDP => dUDP. dUDP + Thioredoxin disulfide + H2O <=> Thioredoxin + UDP (R02018, EC 1.17.4.1). Catalysed by ribonucleoside-diphosphate reductase alpha chain: DTQ13_00330, DTQ13_04495; ribonucleoside-diphosphate reductase beta chain: DTQ13_00325.
Step 2: dUDP <=> dUTP. ATP + dUDP <=> ADP + dUTP (R02331, EC 2.7.4.6). Catalysed by nucleoside-diphosphate kinase: DTQ13_07960.
Step 3: dUTP => dUMP. dUTP + H2O <=> dUMP + Diphosphate (R02100, EC 3.6.1.23). Catalysed by dUTP diphosphatase: DTQ13_09150.
Step 4: dUMP => dTMP. 5,10-Methylenetetrahydrofolate + dUMP + NADPH + H+ <=> Tetrahydrofolate + dTMP + NADP+ (R06613, EC 2.1.1.148). Catalysed by thymidylate synthase (FAD): DTQ13_03460.
Step 5: dTMP => dTDP. ATP + dTMP <=> ADP + dTDP (R02094, EC 2.7.4.9). Catalysed by dTMP kinase: tmk (DTQ13_00490).
Step 6: dTDP <=> dTTP. ATP + dTDP <=> ADP + dTTP (R02093, EC 2.7.4.6). Catalysed by nucleoside-diphosphate kinase: DTQ13_07960.

Pyrimidine ribonucleotide biosynthesis, UMP => UDP/UTP,CDP/CTP (module M00052, complete in this genome):
Step 1: UMP <=> UDP. ATP + UMP <=> ADP + UDP (R00158, EC 2.7.4.22). Catalysed by uridylate kinase: DTQ13_07460.
Step 2: UDP <=> UTP. ATP + UDP <=> ADP + UTP (R00156, EC 2.7.4.6). Catalysed by nucleoside-diphosphate kinase: DTQ13_07960.
Step 3: UTP => CTP. ATP + UTP + Ammonia <=> ADP + Orthophosphate + CTP (R00571, EC 6.3.4.2). Catalysed by CTP synthase: DTQ13_08280. Alternatively: ATP + UTP + L-Glutamine + H2O <=> ADP + Orthophosphate + CTP + L-Glutamate (R00573, EC 6.3.4.2). Catalysed by CTP synthase: DTQ13_08280.
Step 4: CTP <=> CDP. ATP + CDP <=> ADP + CTP (R00570, EC 2.7.4.6). Catalysed by nucleoside-diphosphate kinase: DTQ13_07960.

Deoxyribonucleotide biosynthesis, ADP/GDP/CDP/UDP => dATP/dGTP/dCTP/dUTP (module M00053, complete in this genome):
Step 1: ADP => dADP. dADP + Thioredoxin disulfide + H2O <=> Thioredoxin + ADP (R02017, EC 1.17.4.1). Catalysed by ribonucleoside-diphosphate reductase alpha chain: DTQ13_00330, DTQ13_04495; ribonucleoside-diphosphate reductase beta chain: DTQ13_00325.
Step 2: dADP => dATP. ATP + dADP <=> ADP + dATP (R01137, EC 2.7.4.6). Catalysed by nucleoside-diphosphate kinase: DTQ13_07960.
Step 3: New starting compound: GDP => dGDP. dGDP + Thioredoxin disulfide + H2O <=> GDP + Thioredoxin (R02019, EC 1.17.4.1). Catalysed by ribonucleoside-diphosphate reductase alpha chain: DTQ13_00330, DTQ13_04495; ribonucleoside-diphosphate reductase beta chain: DTQ13_00325.
Step 4: dGDP => dGTP. ATP + dGDP <=> ADP + dGTP (R01857, EC 2.7.4.6). Catalysed by nucleoside-diphosphate kinase: DTQ13_07960.
Step 5: New starting compound: CDP => dCDP. dCDP + Thioredoxin disulfide + H2O <=> Thioredoxin + CDP (R02024, EC 1.17.4.1). Catalysed by ribonucleoside-diphosphate reductase alpha chain: DTQ13_00330, DTQ13_04495; ribonucleoside-diphosphate reductase beta chain: DTQ13_00325.
Step 6: dCDP <=> dCTP. ATP + dCDP <=> ADP + dCTP (R02326, EC 2.7.4.6). Catalysed by nucleoside-diphosphate kinase: DTQ13_07960.
Step 7: New starting compound: UDP => dUDP. Reaction R02018 (DTQ13_00330, DTQ13_04495, DTQ13_00325), as in step 1 of module M00938.
Step 8: dUDP <=> dUTP. Reaction R02331 (DTQ13_07960), as in step 2 of module M00938.

De novo pyrimidine biosynthesis, glutamine (+ PRPP) => UMP (module M00051, partly present):
Step 1: L-Glutamine => Carbamoyl phosphate. 2 ATP + L-Glutamine + HCO3- + H2O <=> 2 ADP + Orthophosphate + L-Glutamate + Carbamoyl phosphate (R00575, EC 6.3.5.5). Catalysed by carbamoyl-phosphate synthase large subunit: DTQ13_01785; carbamoyl-phosphate synthase small subunit: DTQ13_01780.
Step 2: Carbamoyl phosphate => N-Carbamoyl-L-aspartate. Carbamoyl phosphate + L-Aspartate <=> Orthophosphate + N-Carbamoyl-L-aspartate (R01397, EC 2.1.3.2). Catalysed by aspartate carbamoyltransferase catalytic subunit: DTQ13_06315.
Step 3: N-Carbamoyl-L-aspartate <=> (S)-Dihydroorotate. (S)-Dihydroorotate + H2O <=> N-Carbamoyl-L-aspartate (R01993, EC 3.5.2.3). Catalysed by dihydroorotase: DTQ13_00425, DTQ13_06310.
Step 4: (S)-Dihydroorotate <=> Orotate. (S)-Dihydroorotate + Quinone <=> Orotate + Hydroquinone (R01868, EC 1.3.5.2). Catalysed by dihydroorotate dehydrogenase: DTQ13_03045.
Step 5: Orotate + 5-Phospho-alpha-D-ribose 1-diphosphate <=> Orotidine 5'-phosphate. Orotidine 5'-phosphate + Diphosphate <=> Orotate + 5-Phospho-alpha-D-ribose 1-diphosphate (R01870, EC 2.4.2.10). Catalysed by orotate phosphoribosyltransferase: DTQ13_00310.
Step 6: Orotidine 5'-phosphate => UMP. Orotidine 5'-phosphate <=> UMP + CO2 (R00965, EC 4.1.1.23). Catalysed by orotidine-5'-phosphate decarboxylase: DTQ13_08940.

Further reactions:
Uracil => (Z)-3-Ureidoacrylate peracid. Uracil + Reduced FMN + Oxygen <=> (Z)-3-Ureidoacrylate peracid + FMN (R09936, EC 1.14.99.46). Catalysed by flavin reductase: DTQ13_03820.
3-Oxopropanoate => 3-Hydroxypropanoate. 3-Hydroxypropanoate + NADP+ <=> 3-Oxopropanoate + NADPH + H+ (R09289, EC 1.1.1.-). Catalysed by 3-hydroxypropanoate dehydrogenase: DTQ13_03440; 3-hydroxy acid dehydrogenase / malonic semialdehyde reductase: DTQ13_03295.
dUMP => dUDP. ATP + dUMP <=> ADP + dUDP (R02098, EC 2.7.4.9). Catalysed by dTMP kinase: tmk.
dTTP => dTMP. dTTP + H2O <=> dTMP + Diphosphate (R11323, EC 3.6.1.-). Catalysed by nucleoside triphosphate pyrophosphatase: maf (DTQ13_04025), DTQ13_04160.
UTP => UMP. UTP + H2O <=> UMP + Diphosphate (R00662, EC 3.6.1.-). Catalysed by nucleoside triphosphate pyrophosphatase: maf, DTQ13_04160.
CTP => CMP. CTP + H2O <=> CMP + Diphosphate (R00515, EC 3.6.1.-). Catalysed by nucleoside triphosphate pyrophosphatase: maf, DTQ13_04160.
CMP <=> CDP. ATP + CMP <=> ADP + CDP (R00512, EC 2.7.4.25). Catalysed by CMP/dCMP kinase: DTQ13_03155.
dCMP <=> dCDP. ATP + dCMP <=> ADP + dCDP (R01665, EC 2.7.4.25). Catalysed by CMP/dCMP kinase: DTQ13_03155.
2'-Deoxy-5-hydroxymethylcytidine-5'-diphosphate => 2'-Deoxy-5-hydroxymethylcytidine-5'-triphosphate. 2'-Deoxy-5-hydroxymethylcytidine-5'-diphosphate + ATP <=> 2'-Deoxy-5-hydroxymethylcytidine-5'-triphosphate + ADP (R00139, EC 2.7.4.6). Catalysed by nucleoside-diphosphate kinase: DTQ13_07960.
2',3'-Cyclic UMP => 3'-UMP. 2',3'-Cyclic UMP + H2O <=> 3'-UMP (R03538, EC 3.1.4.16). Catalysed by 2',3'-cyclic-nucleotide 2'-phosphodiesterase: DTQ13_01395.
2',3'-Cyclic CMP => 3'-CMP. 2',3'-Cyclic CMP + H2O <=> 3'-CMP (R03929, EC 3.1.4.16). Catalysed by 2',3'-cyclic-nucleotide 2'-phosphodiesterase: DTQ13_01395.

Modules complete in this genome:
Pyrimidine ribonucleotide biosynthesis, UMP => UDP/UTP,CDP/CTP (M00052)
Deoxyribonucleotide biosynthesis, ADP/GDP/CDP/UDP => dATP/dGTP/dCTP/dUTP (M00053)
Pyrimidine deoxyribonucleotide biosynthesis, UDP => dTTP (M00938)
